A KEGG organism pathway
Organism: Peptostreptococcus anaerobius (Prokaryotes > Bacteria > Clostridia > Peptostreptococcus)
Projected from a reference pathway through KEGG orthologs, so not all of it need apply to this organism.
Only part of this genome's gene assignments is listed here.

Genes
- ligA (M1L67_02305): DNA ligase (NAD+) [K01972; EC 6.5.1.2]
- polA (M1L67_02910): DNA polymerase I [K02335; EC 2.7.7.7]
- recJ (M1L67_05575): single-stranded-DNA-specific exonuclease [K07462; EC 3.1.-.-]
- nth (M1L67_01705): endonuclease III [K10773; EC 3.2.2.-, 4.2.99.18]

This pathway is Base excision repair - Peptostreptococcus anaerobius.
KEGG pathway panb03410
Class: Genetic Information Processing > Replication and repair
